Stachyose biosynthesis

Organism: Oryza sativa Indica Group
Source: Plant Reactome R-OSI-1119417; GO: stachyose biosynthetic process (GO:0033532)

Inferred computationally, by protein orthology, from the curated rice pathway; names of forms and residue numbers follow that pathway's proteins.

Parent pathway: Carbohydrate metabolism

Steps in order:

Reaction 1: Galactinol--sucrose galactosyltransferase
Reaction: galactinol + Suc => myo-inositol + raffinose
Takes place in: cytosol
Catalyst: BGIOSGA002302, galactinol-sucrose galactosyltransferase activity (EC 2.4.1.82)
Where:
  galactinol = alpha-D-galactosyl-(1->3)-1D-myo-inositol
  Suc = sucrose
Next: step 2

Reaction 2: stachyose synthase
Reaction: galactinol + raffinose => myo-inositol + stachyose
Takes place in: cytosol
Catalyst: BGIOSGA024622, hydrolase activity, hydrolyzing O-glycosyl compounds (EC 3.2.1)

Participating genes (2): BGIOSGA002302, BGIOSGA024622